Butanoate metabolism in Thauera chlorobenzoica 3CB1
Subsystem of EMBL GEMs Thauera chlorobenzoica 3CB1, a genome-scale metabolic model of Thauera chlorobenzoica 3CB1. It holds 3 reactions and 2 genes.
The model file names no subsystems; reactions are grouped by the subsystem or pathway that their identifiers have in BiGG, VMH, KEGG or MetaCyc, so a group may be only a fragment of its pathway.

1. Acetoin dehydrogenase (ACTD), EC 1.1.1.303
   NAD+ + R Acetoin -> H+ + NADH + Diacetyl  (cytosol)
   Genes: WP_075147914.1

2. Acetoin dehydrogenase (ACTDa)
   NADP+ + R Acetoin -> H+ + NADPH + Diacetyl  (cytosol)
   Genes: WP_075147914.1

3. HCO3 equilibration reaction (HCO3E), EC 4.2.1.1
   CO2 + H2O <-> H+ + Bicarbonate  (cytosol)
   Genes: WP_075149472.1 (can also be spontaneous)